Amino acid catabolism

Organism: Chenopodium quinoa
Source: Plant Reactome R-CQI-5655124; GO: amino acid catabolic process (GO:0009063)

Inferred computationally, by protein orthology, from the curated rice pathway; names of forms and residue numbers follow that pathway's proteins.

Parent pathway: Amino acid metabolism
Contains the pathways:
- Asparagine degradation I
- Glutamate degradation
- Lysine degradation I
- Lysine degradation II
- Phenylalanine degradation III
- Threonine degradation
- tyrosine degradation I
- Proline degradation
- Valine degradation
- Cysteine degradation

Participating genes (sub-pathways included) (90): AUR62000162, AUR62003530, AUR62003531, AUR62024020, AUR62024986, AUR62025385, AUR62033279, AUR62035118, AUR62036043, AUR62036044, AUR62040896, AUR62042624, AUR62043726, AUR62044244, LOC110681893, LOC110681920, LOC110681990, LOC110682104, LOC110683880, LOC110684394, LOC110685324, LOC110685328, LOC110685903, LOC110686161, LOC110687985, LOC110688075, LOC110688543, LOC110689304, LOC110689684, LOC110689723, LOC110690297, LOC110692325, LOC110692375, LOC110694240, LOC110694712, LOC110695411, LOC110696880, LOC110698479, LOC110698816, LOC110700413, LOC110700957, LOC110701242, LOC110701458, LOC110701960, LOC110702117, LOC110702963, LOC110704567, LOC110705070, LOC110705650, LOC110707140, LOC110711251, LOC110712033, LOC110712436, LOC110714020, LOC110715321, LOC110715969, LOC110718262, LOC110719991, LOC110721851, LOC110721904, LOC110721905, LOC110722236, LOC110722399, LOC110724691, LOC110724874, LOC110725121, LOC110725764, LOC110725791, LOC110726729, LOC110728039, LOC110728509, LOC110730119, LOC110730328, LOC110731258, LOC110731316, LOC110732056, LOC110732389, LOC110732609, LOC110733228, LOC110733955, LOC110735008, LOC110735398, LOC110736023, LOC110736569, LOC110737699, LOC110737740, LOC110737913, LOC110738206, LOC110740061, LOC110740063